Biotin biosynthesis in Bacteroides thetaiotaomicron VPI-5482

Class: Cofactor biosynthesis. Proteins placed by automatic annotation (unreviewed entries).

Sub-pathway: biotin from 7,8-diaminononanoate
Step 1 of 2: dethiobiotin synthase (EC 6.3.3.3). Genes: bioD (BT_1446, Q8A7S8)
  (7R,8S)-7,8-diammoniononanoate + CO2 + ATP = (4R,5S)-dethiobiotin + ADP + phosphate + 3 H(+) [RHEA:15805]
  (7R,8S)-8-amino-7-(carboxyamino)nonanoate + ATP = (4R,5S)-dethiobiotin + ADP + phosphate + H(+) [RHEA:63684]
